Glycerol degradation via glycerol kinase pathway in Phaeovulum veldkampii DSM 11550

Class: Polyol metabolism. Proteins placed by automatic annotation (unreviewed entries).

Sub-pathway: sn-glycerol 3-phosphate from glycerol
Step 1 of 1: glycerol kinase (EC 2.7.1.30). Genes: glpK (C5F46_03235, A0A2T4JLE0)
  glycerol + ATP = sn-glycerol 3-phosphate + ADP + H(+) [RHEA:21644]
